Glutathione biosynthesis in Plasmodium gallinaceum

Class: Sulfur metabolism. Proteins placed by automatic annotation (unreviewed entries).

Sub-pathway: glutathione from L-cysteine and L-glutamate
Step 2 of 2: glutathione synthase (EC 6.3.2.3). Genes: PGAL8A_00033500 (A0A1J1GZM4)
  gamma-L-glutamyl-L-cysteine + glycine + ATP = glutathione + ADP + phosphate + H(+) [RHEA:13557]

Not placed at a step:
Other members. Genes: PGAL8A_00431700 (A0A1J1GW14)
